L-cysteine biosynthesis in Ktedonobacter racemifer DSM 44963

Class: Amino-acid biosynthesis. Proteins placed by automatic annotation (unreviewed entries).

Sub-pathway: L-cysteine from L-homocysteine and L-serine
Step 1 of 2: cystathionine beta-synthase (EC 4.2.1.22). Genes: Krac_10009 (D6TET5)
  L-homocysteine + L-serine = L,L-cystathionine + H2O [RHEA:10112]
